Target: Ccl11
Organism: Rattus norvegicus (translated from human by orthology)
Evidence: text mining, prediction, high-throughput screens or automatic expansion of pathway diagrams; not curated as such by hand
Identifier: P97545
Protein name: Eotaxin

Text-mined or predicted regulation:
Ppara (Peroxisome proliferator-activated receptor alpha) induces transcription of Ccl11 [GEREDB; PMID 10988245, 11751881, 15891579, 16600694, 19039651, 19132243]
Hr induces transcription of Ccl11 [ExTRI; PMID 10792504, 17276989, 8197118]
A6HB98 induces transcription of Ccl11 [GEREDB; PMID 17376491, 19265715]
A6HJ62 induces transcription of Ccl11 [ExTRI, GEREDB; PMID 18089573, 18981157]
Irf5 induces transcription of Ccl11 [ExTRI, GEREDB; PMID 12138184, 20483755]
Mbd1 induces transcription of Ccl11 [ExTRI; PMID 12665582, 15691849]
A6HBN7 induces transcription of Ccl11 [GEREDB; PMID 11820807]
A6HE26 induces transcription of Ccl11 [ExTRI; PMID 23954399]
A6HIJ2 induces transcription of Ccl11 [ExTRI; PMID 21239533]
A6KC47 induces transcription of Ccl11 [GEREDB; PMID 11730564]
Bmal1 induces transcription of Ccl11 [GEREDB; PMID 17409491]
Egr2 (E3 SUMO-protein ligase EGR2) induces transcription of Ccl11 [ExTRI; PMID 1721529]
Esr2 represses transcription of Ccl11 [ExTRI, GEREDB; PMID 12787135]
Fosl1 (Fos-related antigen 1) induces transcription of Ccl11 [ExTRI; PMID 10918580]
Litaf (Lipopolysaccharide-induced tumor necrosis factor-alpha factor homolog) represses transcription of Ccl11 [GEREDB; PMID 12355436]
Mafb (Transcription factor MafB) induces transcription of Ccl11 [ExTRI, IntAct, DoRothEA confidence D; PMID 22820162]
Nfe2l2 (Nuclear factor erythroid 2-related factor 2) represses transcription of Ccl11 [ExTRI, GEREDB; PMID 16339837]
Nfkbiz induces transcription of Ccl11 [ExTRI; PMID 23547114]
Nr1h3 induces transcription of Ccl11 [ExTRI; PMID 16461908]
Nr4a1 (Nuclear receptor subfamily 4 group A member 1) represses transcription of Ccl11 [GEREDB; PMID 16873729]
Nr4a2 represses transcription of Ccl11 [GEREDB; PMID 16873729]
Nr4a3 (Nuclear receptor subfamily 4 group A member 3) represses transcription of Ccl11 [GEREDB; PMID 16873729]
Ppard represses transcription of Ccl11 [GEREDB; PMID 18007025]
Tcf7l2 induces transcription of Ccl11 [TFactS, DoRothEA confidence D; PMID 16003740]
Zxdc induces transcription of Ccl11 [ExTRI; PMID 23954399]
Transcription factors without a cited paper, each regulates transcription of Ccl11: A0A8I5ZMQ8, Ep300, Rad21, Smc3 [ENCODE-distal]; Foxa1 [PAZAR, DoRothEA confidence D]; Gata2 [ENCODE-proximal, PAZAR, DoRothEA confidence D]; Nfkb2, Relb [ARACNe-GTEx, ReMap, DoRothEA confidence C]